Pathway: Hippo signaling pathway - multiple species - Bufo bufo (common toad)
KEGG pathway bbuf04392
Organism: Bufo bufo (common toad) (Eukaryotes > Animals > Amphibians > Anura)
Derived from the reference map by orthology, which does not show that the pathway is active here.
Class: Environmental Information Processing > Signal transduction

[Interactions and regulation (reference wiring, genes placed by orthology)]
* DCHS2/DCHS1 indirectly activates the complex of NF2/120995540 [NF2] + FRMD6.
* RASSF1 activates STK3.
* STK3 activates LATS2/LATS1 and MOB1A/MOB1B by phosphorylation.
* LATS2/LATS1 inhibits YAP1/WWTR1 by phosphorylation.
* RASSF6 inhibits STK3.
* FAT4 indirectly activates the complex of NF2/120995540 [NF2] + FRMD6.
* CSNK1E indirectly activates the complex of NF2/120995540 [NF2] + FRMD6.
* RASSF2 inhibits STK3.
* LATS2/LATS1 inhibits YAP1 by phosphorylation.
* WTIP inhibits SAV1 and LATS2/LATS1.
* YAP1/WWTR1 binds TEAD1/TEAD2.
* DCHS2/DCHS1 indirectly activates NF2/120995540 [NF2].
* FAT4 indirectly activates NF2/120995540 [NF2].
* CSNK1E indirectly activates NF2/120995540 [NF2].
* YAP1 binds TEAD1/TEAD2.
* LATS2/LATS1 inhibits YAP1.
* PAK1 indirectly activates TEAD1/TEAD2.

[Genes]
* PAK1 (120996492): serine/threonine-protein kinase PAK 1 isoform X1 [K04409; EC 2.7.11.1]
* STK3 (121001381): serine/threonine kinase 3 [K04412]
* MOB1A (120986076): MOB kinase activator 1 [K06685]
* MOB1B (120989687): MOB kinase activator 1 [K06685]
* LATS2 (120996350): serine/threonine-protein kinase LATS2 [K08791; EC 2.7.11.1]
* LATS1 (120998566): serine/threonine-protein kinase LATS1 isoform X1 [K08791; EC 2.7.11.1]
* CSNK1E (120978753): casein kinase I [K08960; EC 2.7.11.1]
* TEAD1 (120980410): transcriptional enhancer factor [K09448]
* TEAD2 (121001764): transcriptional enhancer factor [K09448]
* RASSF1 (120979670): Ras association domain-containing protein 1 [K09850]
* RASSF2 (120986110): Ras association domain-containing protein 2/4 [K09851]
* RASSF6 (120989805): Ras association domain-containing protein 6 [K09854]
* DCHS2 (120990994): protocadherin-16/23 [K16507]
* DCHS1 (120996642): protocadherin-16/23 [K16507]
* FAT4 (120989957): protocadherin Fat 4 [K16669]
* WTIP (120981080): LIM domain-containing protein [K16682]
* NF2 (120988906): merlin [K16684]
* 120995540: merlin [K16684]
* SAV1 (120982568): scaffold protein salvador [K16686]
* YAP1 (120996406): transcriptional coactivator YAP1 [K16687]
* WWTR1 (120997758): WW domain-containing transcription regulator protein 1 [K16820]
* FRMD6 (120982067): FERM domain-containing protein 6 [K16822]
